A KEGG organism pathway
Organism: Enterococcus gilvus (Prokaryotes > Bacteria > Bacilli > Enterococcus)
Projected from a reference pathway through KEGG orthologs, so not all of it need apply to this organism.

[Interactions and regulation (reference wiring, genes placed by orthology)]
Orthophosphate is linked to the complex of pstB/EGCR1_01725 [pstB] + pstA + pstC + pstS (relation type not given).
L-Glutamine is linked to the complex of EGCR1_06335 [glnQ] + EGCR1_06330 [glnH] (relation type not given).
Teichoic acid is linked to the complex of EGCR1_08115 [tagH] + EGCR1_08120 [tagG] (relation type not given).
L-Aspartate/L-Glutamate/L-Glutamine is linked to the complex of EGCR1_05130 [peb1A] + EGCR1_05135 [peb1B]/EGCR1_05140 [peb1B] + EGCR1_05125 [peb1C] (relation type not given).
Spermidine/Putrescine is linked to the complex of EGCR1_03115 [potA] + EGCR1_03120 [potB] + EGCR1_03125 [potC] + EGCR1_03130 [potD] (relation type not given).
L-Cystine is linked to the complex of EGCR1_09855 [tcyC] + EGCR1_03450 [tcyB]/EGCR1_09860 [tcyB] + EGCR1_03445 [tcyA]/EGCR1_09865 [tcyA] (relation type not given).
Bacitracin is linked to the complex of EGCR1_09470 [bceA] + EGCR1_09465 [bceB] (relation type not given).
L-Arginine/L-Lysine/L-Histidine is linked to the complex of EGCR1_07810 [artP] + EGCR1_14310 [artQ]/EGCR1_07805 [artQ] + EGCR1_14315 [artR]/EGCR1_07800 [artR] (relation type not given).
Maltose/Maltodextrin is linked to EGCR1_17960 [msmX] (relation type not given).
Betaine/Choline/L-Proline is linked to the complex of EGCR1_12935 [proV] + EGCR1_12940 [proW] (relation type not given).
Betaine/Choline/L-Proline is linked to the complex of EGCR1_05660 [opuA]/EGCR1_13920 [opuA]/EGCR1_16650 [opuA] + EGCR1_13905 [opuBD] group (EGCR1_13905 [opuBD], EGCR1_13915 [opuBD], EGCR1_16635 [opuBD], EGCR1_16645 [opuBD]) + EGCR1_05665 [opuC]/EGCR1_13910 [opuC]/EGCR1_16640 [opuC] (relation type not given).
Galactose oligosaccharide/Cyclomaltodextrin/Maltodextrin is linked to EGCR1_17960 [msmX] (relation type not given).
L-Lysine is linked to the complex of EGCR1_13350 [lysY] + EGCR1_13355 [lysX1] (relation type not given).
L-Valine/L-Leucine/L-Isoleucine is linked to the complex of EGCR1_01590 [livF] + EGCR1_01585 [livG] + EGCR1_01580 [livM] + EGCR1_01575 [livH] + EGCR1_01570 [livK] (relation type not given).
Bacitracin is linked to the complex of EGCR1_14510 [braD] + EGCR1_14515 [braE] (relation type not given).
Melibiose/Raffinose/Isomaltotriose is linked to the complex of EGCR1_17960 [msmX] + EGCR1_17945 [msmG] + EGCR1_17940 [msmF] + EGCR1_17935 [msmE] (relation type not given).
Mannitol/D-Sorbitol is linked to EGCR1_17960 [msmX] (relation type not given).
D-Methionine is linked to the complex of EGCR1_00905 [metN]/EGCR1_08575 [metN]/EGCR1_16970 [metN] + EGCR1_00910 [metI]/EGCR1_08570 [metI]/EGCR1_16975 [metI] + EGCR1_04870 [metQ] group (EGCR1_04870 [metQ], EGCR1_00895 [metQ], EGCR1_08565 [metQ], EGCR1_16965 [metQ]) (relation type not given).
Sucrose/Maltose/alpha,alpha-Trehalose is linked to EGCR1_17960 [msmX] (relation type not given).
Oligopeptide is linked to the complex of EGCR1_09125 [oppF] + EGCR1_09130 [oppD] + EGCR1_09135 [oppC] + EGCR1_09140 [oppB] + EGCR1_09150 [oppA] (relation type not given).
Cellobiose is linked to EGCR1_17960 [msmX] (relation type not given).
alpha-1,5-L-Arabinobiose/alpha-1,5-L-Arabinotriose/alpha-1,5-L-Arabinotetraose is linked to EGCR1_17960 [msmX] (relation type not given).
Chitobiose is linked to EGCR1_17960 [msmX] (relation type not given).
Manganese is linked to the complex of EGCR1_02735 [mntA] + EGCR1_02740 [mntB] + EGCR1_02745 [mntC] (relation type not given).
D-Glucose/D-Mannose is linked to EGCR1_17960 [msmX] (relation type not given).
Adenosine/Inosine/Uridine is linked to the complex of EGCR1_11460 [bmpA] + EGCR1_11445 [nupC] + EGCR1_11455 [nupA] + EGCR1_11450 [nupB] (relation type not given).
Zinc cation is linked to the complex of EGCR1_13305 [znuC] + EGCR1_13310 [znuB] + EGCR1_13300 [znuA]/EGCR1_11735 [znuA] (relation type not given).
AI-2/D-Ribose/D-Xylose is linked to EGCR1_03015 [rbsB] (relation type not given).
Cobalt ion is linked to the complex of EGCR1_11175 [cbiQ] + cbiM + EGCR1_11180 [cbiO] (relation type not given).
Nickel is linked to the complex of EGCR1_11175 [cbiQ] + cbiM + EGCR1_11180 [cbiO] (relation type not given).
Biotin is linked to EGCR1_11325 [bioY] (relation type not given).
Biotin is linked to the complex of EGCR1_13625 [ecfT]/EGCR1_06700 [ecfT] + EGCR1_13615 [ecfA1] + EGCR1_11325 [bioY] + EGCR1_13620 [ecfA2] (relation type not given).

[Genes]
EGCR1_03130: extracellular solute-binding protein [K11069]
EGCR1_03125: ABC transporter permease [K11070]
EGCR1_03120: ABC transporter permease [K11071]
EGCR1_03115: ABC transporter ATP-binding protein [K11072; EC 7.6.2.11]
EGCR1_12940: ABC transporter permease subunit [K02001]
EGCR1_12935: glycine betaine/L-proline ABC transporter ATP-binding protein [K02000; EC 7.6.2.9]
EGCR1_05665: ABC transporter permease subunit [K05845]
EGCR1_13910: osmoprotectant ABC transporter substrate-binding protein [K05845]
EGCR1_16640: osmoprotectant ABC transporter substrate-binding protein [K05845]
EGCR1_13905: ABC transporter permease [K05846]
EGCR1_13915: ABC transporter permease [K05846]
EGCR1_16635: ABC transporter permease [K05846]
EGCR1_16645: ABC transporter permease [K05846]
EGCR1_05660: ABC transporter ATP-binding protein [K05847; EC 7.6.2.9]
EGCR1_13920: ABC transporter ATP-binding protein [K05847; EC 7.6.2.9]
EGCR1_16650: ATP-binding cassette domain-containing protein [K05847; EC 7.6.2.9]
EGCR1_17960: sn-glycerol-3-phosphate ABC transporter ATP-binding protein UgpC [K10112; EC 7.5.2.-]
EGCR1_17935: carbohydrate ABC transporter substrate-binding protein [K10117]
EGCR1_17940: sugar ABC transporter permease [K10118]
EGCR1_17945: carbohydrate ABC transporter permease [K10119]
EGCR1_11460: BMP family ABC transporter substrate-binding protein [K07335]
EGCR1_11450: ABC transporter permease [K23535]
EGCR1_11445: ABC transporter permease [K23536]
EGCR1_11455: ABC transporter ATP-binding protein [K23537]
EGCR1_03015: sugar ABC transporter substrate-binding protein [K10439]
EGCR1_12890: D-ribose pyranase [K06726; EC 5.4.99.62]
pstS (EGCR1_01690): phosphate ABC transporter substrate-binding protein PstS family protein [K02040]
pstS (EGCR1_07430): phosphate ABC transporter substrate-binding protein PstS family protein [K02040]
pstC (EGCR1_01710): phosphate ABC transporter permease subunit PstC [K02037]
pstA (EGCR1_01715): phosphate ABC transporter permease PtsA [K02038]
pstB (EGCR1_01720): phosphate ABC transporter ATP-binding protein [K02036; EC 7.3.2.1]
EGCR1_01725: phosphate ABC transporter ATP-binding protein [K02036; EC 7.3.2.1]
EGCR1_06330: ABC transporter permease subunit [K10036]
EGCR1_06335: amino acid ABC transporter ATP-binding protein [K10038; EC 7.4.2.1]
EGCR1_05130: glutamine ABC transporter substrate-binding protein [K10039]
EGCR1_05135: amino acid ABC transporter permease [K10040]
EGCR1_05140: amino acid ABC transporter permease [K10040]
EGCR1_05125: amino acid ABC transporter ATP-binding protein [K10041; EC 7.4.2.1]
EGCR1_03445: ABC transporter substrate-binding protein [K02424]
EGCR1_09865: amino acid ABC transporter substrate-binding protein [K02424]
EGCR1_03450: amino acid ABC transporter permease [K10009]
EGCR1_09860: amino acid ABC transporter permease [K10009]
EGCR1_09855: amino acid ABC transporter ATP-binding protein [K10010; EC 7.4.2.1]
EGCR1_14310: ABC transporter permease subunit [K17077]
EGCR1_07810: amino acid ABC transporter substrate-binding protein [K23059]
EGCR1_07805: amino acid ABC transporter permease [K17077]
EGCR1_14315: amino acid ABC transporter ATP-binding protein [K23060; EC 7.4.2.1]
EGCR1_07800: amino acid ABC transporter ATP-binding protein [K23060; EC 7.4.2.1]
EGCR1_13355: ABC transporter permease subunit [K17073]
EGCR1_13350: amino acid ABC transporter ATP-binding protein [K17076]
EGCR1_01570: branched-chain amino acid ABC transporter substrate-binding protein [K01999]
EGCR1_01575: branched-chain amino acid ABC transporter permease [K01997]
EGCR1_01580: branched-chain amino acid ABC transporter permease [K01998]
EGCR1_01585: ABC transporter ATP-binding protein [K01995]
EGCR1_01590: ABC transporter ATP-binding protein [K01996]
EGCR1_04870: MetQ/NlpA family ABC transporter substrate-binding protein [K02073]
EGCR1_00895: NLPA lipoprotein [K02073]
EGCR1_08565: methionine ABC transporter substrate-binding protein [K02073]
EGCR1_16965: MetQ/NlpA family ABC transporter substrate-binding protein [K02073]
EGCR1_00910: ABC transporter permease [K02072]
EGCR1_08570: ABC transporter permease [K02072]
EGCR1_16975: ABC transporter permease [K02072]
EGCR1_00905: ATP-binding cassette domain-containing protein [K02071]
EGCR1_08575: ATP-binding cassette domain-containing protein [K02071]
EGCR1_16970: ATP-binding cassette domain-containing protein [K02071]
EGCR1_09150: peptide ABC transporter substrate-binding protein [K15580]
EGCR1_09140: ABC transporter permease [K15581]
EGCR1_09135: ABC transporter permease [K15582]
EGCR1_09130: ABC transporter ATP-binding protein [K15583]
EGCR1_09125: ABC transporter ATP-binding protein [K10823]
EGCR1_02745: metal ABC transporter substrate-binding protein [K19975]
EGCR1_02740: metal ABC transporter permease [K19976]
EGCR1_02735: metal ABC transporter ATP-binding protein [K19973; EC 7.2.2.5]
EGCR1_13300: zinc ABC transporter substrate-binding protein [K09815]
EGCR1_11735: zinc ABC transporter substrate-binding protein AdcA [K09815]
EGCR1_13310: metal ABC transporter permease [K09816]
EGCR1_13305: metal ABC transporter ATP-binding protein [K09817; EC 7.2.2.20]
cbiM (EGCR1_11170): cobalt transporter CbiM [K02007]
EGCR1_11175: hypothetical protein [K02008]
EGCR1_11180: ABC transporter ATP-binding protein [K02006]
EGCR1_11325: biotin transporter BioY [K03523]
EGCR1_13625: energy-coupling factor transporter transmembrane protein EcfT [K16785]
EGCR1_06700: energy-coupling factor transporter transmembrane protein EcfT [K16785]
EGCR1_13615: energy-coupling factor ABC transporter ATP-binding protein [K16786; EC 7.-.-.-]
EGCR1_13620: energy-coupling factor ABC transporter ATP-binding protein [K16787; EC 7.-.-.-]
EGCR1_08120: ABC transporter permease [K09692]
EGCR1_08115: ABC transporter ATP-binding protein [K09693; EC 7.5.2.4]
EGCR1_09465: ABC transporter permease [K11632]
EGCR1_09470: ABC transporter ATP-binding protein [K11631]
EGCR1_14030: lantibiotic immunity ABC transporter MutE/EpiE family permease subunit [K20491]
EGCR1_14035: lantibiotic immunity ABC transporter MutG family permease subunit [K20492]
EGCR1_14025: ATP-binding cassette domain-containing protein [K20490]
EGCR1_14515: ABC transporter permease [K19084]
EGCR1_14510: ABC transporter ATP-binding protein [K19083]
EGCR1_01670: ABC transporter permease [K09811]
ftsE (EGCR1_01665): cell division ATP-binding protein FtsE [K09812]
EGCR1_07395: ABC transporter permease [K16919]
EGCR1_07390: ABC transporter ATP-binding protein [K16921]
EGCR1_09175: ABC transporter ATP-binding protein [K18104; EC 7.6.2.2]
EGCR1_11870: ABC transporter ATP-binding protein [K18887]
EGCR1_01460: ABC transporter ATP-binding protein [K18887]
EGCR1_13830: ABC transporter ATP-binding protein [K18887]
EGCR1_13795: ABC transporter ATP-binding protein [K18887]
EGCR1_06395: ABC transporter ATP-binding protein [K18887]
EGCR1_10220: ABC transporter ATP-binding protein [K18887]
EGCR1_13800: ABC transporter ATP-binding protein [K18888]
EGCR1_01465: ABC transporter ATP-binding protein [K18888]
EGCR1_11875: ABC transporter ATP-binding protein [K18888]
EGCR1_06390: ABC transporter ATP-binding protein [K18888]
EGCR1_10225: ABC transporter ATP-binding protein [K18888]
EGCR1_13835: ABC transporter ATP-binding protein [K18888]
cydC (EGCR1_14695): thiol reductant ABC exporter subunit CydC [K16012]
cydD (EGCR1_14690): thiol reductant ABC exporter subunit CydD [K16013]
abc-f (EGCR1_03440): ABC-F type ribosomal protection protein [K18231]
abc-f (EGCR1_16375): ABC-F type ribosomal protection protein [K19350]

Name of this pathway: ABC transporters - Enterococcus gilvus
KEGG pathway egv02010
Class: Environmental Information Processing > Membrane transport
